(R)-pantothenate biosynthesis in Aequorivita soesokkakensis

Class: Cofactor biosynthesis. Proteins placed by automatic annotation (unreviewed entries).

Sub-pathway: (R)-pantoate from 3-methyl-2-oxobutanoate
Step 1 of 2: 3-methyl-2-oxobutanoate hydroxymethyltransferase (EC 2.1.2.11). Genes: panB (A7A78_12410, A0A1A9LFY4)
  (6R)-5,10-methylene-5,6,7,8-tetrahydrofolate + 3-methyl-2-oxobutanoate + H2O = 2-dehydropantoate + (6S)-5,6,7,8-tetrahydrofolate [RHEA:11824]

Sub-pathway: beta-alanine from L-aspartate
Step 1 of 1: aspartate 1-decarboxylase (EC 4.1.1.11). Genes: panD (A7A78_05295, A0A1A9LBJ9)
  L-aspartate + H(+) = beta-alanine + CO2 [RHEA:19497]

Sub-pathway: (R)-pantothenate from (R)-pantoate and beta-alanine
Step 1 of 1: pantoate--beta-alanine ligase (AMP-forming) (EC 6.3.2.1). Genes: panC (A7A78_05300, A0A1A9LBC5)
  (R)-pantoate + beta-alanine + ATP = (R)-pantothenate + AMP + diphosphate + H(+) [RHEA:10912]
